A KEGG organism pathway
Organism: Vibrio cyclitrophicus (Prokaryotes > Bacteria > other Gammaproteobacteria > Vibrio)
Projected from a reference pathway through KEGG orthologs, so not all of it need apply to this organism.

Reaction sequence 1 (genes listed for only part of it):
1. Palmitoyl-CoA => trans-Hexadec-2-enoyl-CoA. Palmitoyl-CoA + FAD <=> trans-Hexadec-2-enoyl-CoA + FADH2 (R01279, EC 1.3.99.-). Catalysed by acyl-CoA dehydrogenase: FAZ90_03970, FAZ90_09120.
2. trans-Hexadec-2-enoyl-CoA <=> (S)-3-Hydroxyhexadecanoyl-CoA. (S)-3-Hydroxyhexadecanoyl-CoA <=> trans-Hexadec-2-enoyl-CoA + H2O (R04738, EC 4.2.1.17). Catalysed by 3-hydroxyacyl-CoA dehydrogenase / enoyl-CoA hydratase / 3-hydroxybutyryl-CoA epimerase: fadJ (FAZ90_10685); 3-hydroxyacyl-CoA dehydrogenase / enoyl-CoA hydratase / 3-hydroxybutyryl-CoA epimerase / enoyl-CoA isomerase: fadB (FAZ90_00085).
3. (S)-3-Hydroxyhexadecanoyl-CoA <=> 3-Oxopalmitoyl-CoA. (S)-3-Hydroxyhexadecanoyl-CoA + NAD+ <=> 3-Oxopalmitoyl-CoA + NADH + H+ (R04737, EC 1.1.1.35). Catalysed by 3-hydroxyacyl-CoA dehydrogenase / enoyl-CoA hydratase / 3-hydroxybutyryl-CoA epimerase: fadJ; 3-hydroxyacyl-CoA dehydrogenase / enoyl-CoA hydratase / 3-hydroxybutyryl-CoA epimerase / enoyl-CoA isomerase: fadB.
4. 3-Oxopalmitoyl-CoA <=> Tetradecanoyl-CoA + Acetyl-CoA. Tetradecanoyl-CoA + Acetyl-CoA <=> CoA + 3-Oxopalmitoyl-CoA (R03991, EC 2.3.1.16). Catalysed by acetyl-CoA acyltransferase: fadA (FAZ90_00080), fadI (FAZ90_10690).
5. Tetradecanoyl-CoA => trans-Tetradec-2-enoyl-CoA. Tetradecanoyl-CoA + FAD <=> trans-Tetradec-2-enoyl-CoA + FADH2 (R03990, EC 1.3.99.-). Catalysed by acyl-CoA dehydrogenase: FAZ90_03970, FAZ90_09120.
6. trans-Tetradec-2-enoyl-CoA <=> (S)-3-Hydroxytetradecanoyl-CoA. (S)-3-Hydroxytetradecanoyl-CoA <=> trans-Tetradec-2-enoyl-CoA + H2O (R04740, EC 4.2.1.17). Catalysed by 3-hydroxyacyl-CoA dehydrogenase / enoyl-CoA hydratase / 3-hydroxybutyryl-CoA epimerase: fadJ; 3-hydroxyacyl-CoA dehydrogenase / enoyl-CoA hydratase / 3-hydroxybutyryl-CoA epimerase / enoyl-CoA isomerase: fadB.
7. (S)-3-Hydroxytetradecanoyl-CoA <=> 3-Oxotetradecanoyl-CoA. (S)-3-Hydroxytetradecanoyl-CoA + NAD+ <=> 3-Oxotetradecanoyl-CoA + NADH (R04739, EC 1.1.1.35). Catalysed by 3-hydroxyacyl-CoA dehydrogenase / enoyl-CoA hydratase / 3-hydroxybutyryl-CoA epimerase: fadJ; 3-hydroxyacyl-CoA dehydrogenase / enoyl-CoA hydratase / 3-hydroxybutyryl-CoA epimerase / enoyl-CoA isomerase: fadB.
8. 3-Oxotetradecanoyl-CoA <=> Lauroyl-CoA + Acetyl-CoA. Lauroyl-CoA + Acetyl-CoA <=> CoA + 3-Oxotetradecanoyl-CoA (R03858, EC 2.3.1.16). Catalysed by acetyl-CoA acyltransferase: fadA, fadI.
9. Lauroyl-CoA => 2-trans-Dodecenoyl-CoA. Lauroyl-CoA + FAD <=> 2-trans-Dodecenoyl-CoA + FADH2 (R03857, EC 1.3.99.-). Catalysed by acyl-CoA dehydrogenase: FAZ90_03970, FAZ90_09120.
10. 2-trans-Dodecenoyl-CoA <=> (S)-3-Hydroxydodecanoyl-CoA. (S)-3-Hydroxydodecanoyl-CoA <=> 2-trans-Dodecenoyl-CoA + H2O (R04170, EC 4.2.1.17). Catalysed by 3-hydroxyacyl-CoA dehydrogenase / enoyl-CoA hydratase / 3-hydroxybutyryl-CoA epimerase: fadJ; 3-hydroxyacyl-CoA dehydrogenase / enoyl-CoA hydratase / 3-hydroxybutyryl-CoA epimerase / enoyl-CoA isomerase: fadB.
11. (S)-3-Hydroxydodecanoyl-CoA <=> 3-Oxododecanoyl-CoA. (S)-3-Hydroxydodecanoyl-CoA + NAD+ <=> 3-Oxododecanoyl-CoA + NADH + H+ (R04741, EC 1.1.1.35). Catalysed by 3-hydroxyacyl-CoA dehydrogenase / enoyl-CoA hydratase / 3-hydroxybutyryl-CoA epimerase: fadJ; 3-hydroxyacyl-CoA dehydrogenase / enoyl-CoA hydratase / 3-hydroxybutyryl-CoA epimerase / enoyl-CoA isomerase: fadB.
12. 3-Oxododecanoyl-CoA <=> Decanoyl-CoA + Acetyl-CoA. Decanoyl-CoA + Acetyl-CoA <=> CoA + 3-Oxododecanoyl-CoA (R04742, EC 2.3.1.16). Catalysed by acetyl-CoA acyltransferase: fadA, fadI.
13. Decanoyl-CoA => trans-Dec-2-enoyl-CoA. Decanoyl-CoA + FAD <=> trans-Dec-2-enoyl-CoA + FADH2 (R04754, EC 1.3.99.-). Catalysed by acyl-CoA dehydrogenase: FAZ90_03970, FAZ90_09120.
14. trans-Dec-2-enoyl-CoA <=> (S)-Hydroxydecanoyl-CoA. (S)-Hydroxydecanoyl-CoA <=> trans-Dec-2-enoyl-CoA + H2O (R04744, EC 4.2.1.17). Catalysed by 3-hydroxyacyl-CoA dehydrogenase / enoyl-CoA hydratase / 3-hydroxybutyryl-CoA epimerase: fadJ; 3-hydroxyacyl-CoA dehydrogenase / enoyl-CoA hydratase / 3-hydroxybutyryl-CoA epimerase / enoyl-CoA isomerase: fadB.
15. (S)-Hydroxydecanoyl-CoA <=> 3-Oxodecanoyl-CoA. Reaction R04743. No gene is listed for this step.
16. 3-Oxodecanoyl-CoA <=> Octanoyl-CoA + Acetyl-CoA. Octanoyl-CoA + Acetyl-CoA <=> CoA + 3-Oxodecanoyl-CoA (R03778, EC 2.3.1.16). Catalysed by acetyl-CoA acyltransferase: fadA, fadI.
17. Octanoyl-CoA => trans-Oct-2-enoyl-CoA. Octanoyl-CoA + FAD <=> trans-Oct-2-enoyl-CoA + FADH2 (R03777, EC 1.3.99.-). Catalysed by acyl-CoA dehydrogenase: FAZ90_03970, FAZ90_09120.
18. trans-Oct-2-enoyl-CoA <=> (S)-3-Hydroxyoctanoyl-CoA. (S)-3-Hydroxyoctanoyl-CoA <=> trans-Oct-2-enoyl-CoA + H2O (R04746, EC 4.2.1.17). Catalysed by 3-hydroxyacyl-CoA dehydrogenase / enoyl-CoA hydratase / 3-hydroxybutyryl-CoA epimerase: fadJ; 3-hydroxyacyl-CoA dehydrogenase / enoyl-CoA hydratase / 3-hydroxybutyryl-CoA epimerase / enoyl-CoA isomerase: fadB.
19. (S)-3-Hydroxyoctanoyl-CoA <=> 3-Oxooctanoyl-CoA. (S)-3-Hydroxyoctanoyl-CoA + NAD+ <=> 3-Oxooctanoyl-CoA + NADH + H+ (R04745, EC 1.1.1.35). Catalysed by 3-hydroxyacyl-CoA dehydrogenase / enoyl-CoA hydratase / 3-hydroxybutyryl-CoA epimerase: fadJ; 3-hydroxyacyl-CoA dehydrogenase / enoyl-CoA hydratase / 3-hydroxybutyryl-CoA epimerase / enoyl-CoA isomerase: fadB.
20. 3-Oxooctanoyl-CoA <=> Hexanoyl-CoA + Acetyl-CoA. Hexanoyl-CoA + Acetyl-CoA <=> CoA + 3-Oxooctanoyl-CoA (R04747, EC 2.3.1.16). Catalysed by acetyl-CoA acyltransferase: fadA, fadI.
21. Hexanoyl-CoA => trans-Hex-2-enoyl-CoA. Hexanoyl-CoA + FAD <=> trans-Hex-2-enoyl-CoA + FADH2 (R04751, EC 1.3.99.-). Catalysed by acyl-CoA dehydrogenase: FAZ90_03970, FAZ90_09120.
22. trans-Hex-2-enoyl-CoA <=> (S)-Hydroxyhexanoyl-CoA. (S)-Hydroxyhexanoyl-CoA <=> trans-Hex-2-enoyl-CoA + H2O (R04749, EC 4.2.1.17). Catalysed by 3-hydroxyacyl-CoA dehydrogenase / enoyl-CoA hydratase / 3-hydroxybutyryl-CoA epimerase: fadJ; 3-hydroxyacyl-CoA dehydrogenase / enoyl-CoA hydratase / 3-hydroxybutyryl-CoA epimerase / enoyl-CoA isomerase: fadB.
23. (S)-Hydroxyhexanoyl-CoA <=> 3-Oxohexanoyl-CoA. (S)-Hydroxyhexanoyl-CoA + NAD+ <=> 3-Oxohexanoyl-CoA + NADH + H+ (R04748, EC 1.1.1.35). Catalysed by 3-hydroxyacyl-CoA dehydrogenase / enoyl-CoA hydratase / 3-hydroxybutyryl-CoA epimerase: fadJ; 3-hydroxyacyl-CoA dehydrogenase / enoyl-CoA hydratase / 3-hydroxybutyryl-CoA epimerase / enoyl-CoA isomerase: fadB.
24. 3-Oxohexanoyl-CoA <=> Butanoyl-CoA + Acetyl-CoA. Acetyl-CoA + Butanoyl-CoA <=> CoA + 3-Oxohexanoyl-CoA (R01177, EC 2.3.1.16, 2.3.1.9). Catalysed by acetyl-CoA C-acetyltransferase: FAZ90_20995; acetyl-CoA acyltransferase: fadA, fadI.
25. Butanoyl-CoA => Crotonoyl-CoA. Butanoyl-CoA + FAD <=> FADH2 + Crotonoyl-CoA (R01175, EC 1.3.99.-). Catalysed by acyl-CoA dehydrogenase: FAZ90_03970, FAZ90_09120.
26. Crotonoyl-CoA <=> (S)-3-Hydroxybutanoyl-CoA. (S)-3-Hydroxybutanoyl-CoA <=> Crotonoyl-CoA + H2O (R03026, EC 4.2.1.17). Catalysed by 3-hydroxyacyl-CoA dehydrogenase / enoyl-CoA hydratase / 3-hydroxybutyryl-CoA epimerase: fadJ; 3-hydroxyacyl-CoA dehydrogenase / enoyl-CoA hydratase / 3-hydroxybutyryl-CoA epimerase / enoyl-CoA isomerase: fadB.
27. (S)-3-Hydroxybutanoyl-CoA <=> Acetoacetyl-CoA. (S)-3-Hydroxybutanoyl-CoA + NAD+ <=> Acetoacetyl-CoA + NADH + H+ (R01975, EC 1.1.1.35). Catalysed by 3-hydroxyacyl-CoA dehydrogenase / enoyl-CoA hydratase / 3-hydroxybutyryl-CoA epimerase: fadJ; 3-hydroxyacyl-CoA dehydrogenase / enoyl-CoA hydratase / 3-hydroxybutyryl-CoA epimerase / enoyl-CoA isomerase: fadB.
28. Acetoacetyl-CoA <=> Acetyl-CoA. 2 Acetyl-CoA <=> CoA + Acetoacetyl-CoA (R00238, EC 2.3.1.16, 2.3.1.9). Catalysed by acetyl-CoA C-acetyltransferase: FAZ90_20995; acetyl-CoA acyltransferase: fadA, fadI.

Further reactions:
* Hexadecanoic acid <=> Palmitoyl-CoA. ATP + Hexadecanoic acid + CoA <=> AMP + Palmitoyl-CoA + Diphosphate (R01280, EC 6.2.1.3). Catalysed by long-chain-fatty-acid---CoA ligase: fadD (FAZ90_04475), FAZ90_21855, FAZ90_12985, FAZ90_03290.
* (S)-3-Hydroxybutanoyl-CoA <=> (R)-3-Hydroxybutanoyl-CoA (R03276, EC 5.1.2.3). Catalysed by 3-hydroxyacyl-CoA dehydrogenase / enoyl-CoA hydratase / 3-hydroxybutyryl-CoA epimerase: fadJ; 3-hydroxyacyl-CoA dehydrogenase / enoyl-CoA hydratase / 3-hydroxybutyryl-CoA epimerase / enoyl-CoA isomerase: fadB.
* cis,cis-3,6-Dodecadienoyl-CoA <=> trans,cis-Lauro-2,6-dienoyl-CoA (R04756, EC 5.3.3.8). Catalysed by 3-hydroxyacyl-CoA dehydrogenase / enoyl-CoA hydratase / 3-hydroxybutyryl-CoA epimerase / enoyl-CoA isomerase: fadB.
* Primary alcohol <=> Aldehyde. Primary alcohol + NAD+ <=> Aldehyde + NADH + H+ (R00623, EC 1.1.1.1). Catalysed by S-(hydroxymethyl)glutathione dehydrogenase / alcohol dehydrogenase: FAZ90_17120; acetaldehyde dehydrogenase / alcohol dehydrogenase: adhE (FAZ90_04830); alcohol dehydrogenase: yiaY (FAZ90_15810).

The pathway described above: Fatty acid degradation - Vibrio cyclitrophicus
KEGG pathway vcc00071
Class: Metabolism > Lipid metabolism

Modules complete in this genome:
* beta-Oxidation, acyl-CoA synthesis (M00086)
* beta-Oxidation (M00087)
